Glycerophospholipid metabolism in Gluconacetobacter johannae

Class: Membrane lipid metabolism. Proteins placed by automatic annotation (unreviewed entries).

Member: glycerol-3-phosphate dehydrogenase [NAD(P)(+)] (EC 1.1.1.94); glycerol-3-phosphate dehydrogenase (NAD(+)) (EC 1.1.1.8). Genes: gpsA (HLH21_01165, A0A7W4J4N2)
  sn-glycerol 3-phosphate + NAD(+) = dihydroxyacetone phosphate + NADH + H(+) [RHEA:11092]
  sn-glycerol 3-phosphate + NADP(+) = dihydroxyacetone phosphate + NADPH + H(+) [RHEA:11096]
